EMBL GEMs Aequorivita vladivostokensis KMM 3516: Pyruvate metabolism
Organism: Aequorivita vladivostokensis KMM 3516
4 reactions and 4 genes.
The model file names no subsystems; reactions are grouped by the subsystem or pathway that their identifiers have in BiGG, VMH, KEGG or MetaCyc, so a group may be only a fragment of its pathway.

1. Acetate kinase (ACKr), EC 2.7.2.15
   Acetate + ATP <-> Acetyl phosphate + ADP  (cytosol)
   Genes: WP_045080752.1

2. Acetyl-CoA synthetase (ACS), EC 6.2.1.1
   Acetate + ATP + Coenzyme A -> Acetyl-CoA + AMP + Diphosphate  (cytosol)
   Genes: WP_045079583.1

3. (S)-Malate:(acceptor) oxidoreductase (DMALRED), EC 1.1.5.4
   Flavin adenine dinucleotide oxidized + L-Malate -> Flavin adenine dinucleotide reduced + Oxaloacetate  (cytosol)
   Genes: WP_045079962.1

4. D-lactate dehydrogenase (LDH_D), EC 1.1.1.28
   D-Lactate + Nicotinamide adenine dinucleotide <-> H+ + Nicotinamide adenine dinucleotide - reduced + Pyruvate  (cytosol)
   Genes: WP_045079570.1